L-leucine biosynthesis in Miscanthus lutarioriparius

Class: Amino-acid biosynthesis. Proteins placed by automatic annotation (unreviewed entries).

Sub-pathway: L-leucine from 3-methyl-2-oxobutanoate
Step 1 of 4: 2-isopropylmalate synthase (EC 2.3.3.13). Genes: NCGR_LOCUS41851 (A0A811QCD3), NCGR_LOCUS52311 (A0A811RFB4), NCGR_LOCUS54084 (A0A811RK40), NCGR_LOCUS67793 (A0A811SR30)
  3-methyl-2-oxobutanoate + acetyl-CoA + H2O = (2S)-2-isopropylmalate + CoA + H(+) [RHEA:21524]
Step 3 of 4: 3-isopropylmalate dehydrogenase (EC 1.1.1.85). Genes: NCGR_LOCUS45034 (A0A811QZH1)
  (2R,3S)-3-isopropylmalate + NAD(+) = 4-methyl-2-oxopentanoate + CO2 + NADH [RHEA:32271]

Not placed at a step:
Other members. Genes: NCGR_LOCUS32418 (A0A811PLG9), NCGR_LOCUS35768 (A0A811Q7P8)
